beta-Alanine metabolism - Pleurocapsa sp. PCC 7327
KEGG pathway plp00410
Organism: Pleurocapsa sp. PCC 7327 (Prokaryotes > Bacteria > Cyanobacteriota > Pleurocapsa)
The steps and any description are KEGG's general ones. This genome's genes are matched to them by orthology.
Class: Metabolism > Metabolism of other amino acids

[Reactions]
beta-Alanine <=> 3-Oxopropanoate. beta-Alanine + 2-Oxoglutarate <=> 3-Oxopropanoate + L-Glutamate (R00908, EC 2.6.1.19). Catalysed by 4-aminobutyrate aminotransferase: Ple7327_3028.
beta-Alanine => Pantothenate. ATP + (R)-Pantoate + beta-Alanine <=> AMP + Diphosphate + Pantothenate (R02473, EC 6.3.2.1). Catalysed by pantoate ligase / CMP/dCMP kinase: Ple7327_2786.
L-Aspartate => beta-Alanine. L-Aspartate <=> beta-Alanine + CO2 (R00489, EC 4.1.1.11). Catalysed by aspartate 1-decarboxylase: Ple7327_1293.
